Protoporphyrin-IX biosynthesis in Novosphingobium fluoreni

Class: Porphyrin-containing compound metabolism. Proteins placed by automatic annotation (unreviewed entries).

Sub-pathway: 5-aminolevulinate from glycine
Step 1 of 1: 5-aminolevulinate synthase (EC 2.3.1.37). Genes: GGR39_001580 (A0A7W6FYC6)
  succinyl-CoA + glycine + H(+) = 5-aminolevulinate + CO2 + CoA [RHEA:12921]

Sub-pathway: coproporphyrinogen-III from 5-aminolevulinate
Step 1 of 4: porphobilinogen synthase (EC 4.2.1.24). Genes: GGR39_000417 (A0A7W6C0W0)
  2 5-aminolevulinate = porphobilinogen + 2 H2O + H(+) [RHEA:24064]
Step 2 of 4: hydroxymethylbilane synthase (EC 2.5.1.61). Genes: hemC (GGR39_000803, A0A7W6C1L5)
  4 porphobilinogen + H2O = hydroxymethylbilane + 4 NH4(+) [RHEA:13185]
Step 4 of 4: uroporphyrinogen decarboxylase (EC 4.1.1.37). Genes: hemE (GGR39_000394, A0A7W6BYG9)
  uroporphyrinogen III + 4 H(+) = coproporphyrinogen III + 4 CO2 [RHEA:19865]

Sub-pathway: protoporphyrin-IX from protoporphyrinogen-IX
Step 1 of 1. Genes: GGR39_000395 (A0A7W6BVJ0)
  protoporphyrinogen IX + 3 A = protoporphyrin IX + 3 AH2 [RHEA:62000]
